Clusters of the STRING functional association network
Organism: Roseomonas rosea

Glutathione S-transferase, N-terminal, and Glutamate-cysteine ligase activity: SHI54957.1 (Glutathione S-transferase); SHI66918.1 (Glutathione S-transferase); SHI82955.1 (Glutathione S-transferase); SHI83468.1 (Glutathione S-transferase); SHI95986.1 (Glutathione peroxidase); gshB (Glutathione synthase); SHJ07755.1 (Glutathione S-transferase); SHJ80846.1 (Glutamate--cysteine ligase); SHJ98175.1 (Glutathione S-transferase); SHK42300.1 (Glutathione S-transferase)
Glutathione transferase family, and Arachidonic acid metabolism: SHI54957.1 (Glutathione S-transferase); SHI83468.1 (Glutathione S-transferase); SHI95986.1 (Glutathione peroxidase); SHJ98175.1 (Glutathione S-transferase); SHK42300.1 (Glutathione S-transferase)
L-valine transaminase activity, and 2-isopropylmalate synthase activity: ilvD (Dihydroxy-acid dehydratase); ilvE (Branched chain amino acid aminotransferase apoenzyme); SHJ15463.1 (Branched-chain amino acid aminotransferase); SHJ78480.1 (Branched-chain amino acid aminotransferase); leuA (2-isopropylmalate synthase)
Mixed, incl. Glutaredoxin, and Protein tetramerization: SHI69997.1 (Transcriptional regulator, ArsR family); SHI70034.1 (Rhodanese-related sulfurtransferase); secB (Protein translocase subunit secB); SHK20042.1 (Hypothetical protein); SHK20073.1 (Glutaredoxin 3)
Mixed, incl. ubiE/COQ5 methyltransferase family, and Flavin reductase like domain: SHK37014.1 (Hypothetical protein); SHK37049.1 (Glutathione S-transferase); SHK37082.1 (NADH-FMN oxidoreductase RutF, flavin reductase (DIM6/NTAB) family); SHK37150.1 (Methyltransferase domain-containing protein); SHK37185.1 (Protein of unknown function)
Mixed, incl. Cytochrome complex assembly, and AhpD-like: SHI34545.1 (Hypothetical protein); SHJ16365.1 (Uncharacterized domain 1-containing protein); ccmC (Heme exporter protein C); SHJ16458.1 (Heme exporter protein D (CcmD)); ccmE (Cytochrome c-type biogenesis protein CcmE); SHJ16535.1 (Cytochrome c-type biogenesis protein CcmF); SHJ16574.1 (Cytochrome c biogenesis protein CcmG, thiol:disulfide interchange prot); SHJ16601.1 (Cytochrome c-type biogenesis protein CcmH); SHJ16637.1 (Cytochrome c-type biogenesis protein CcmH); SHJ16670.1 (Predicted flavoprotein CzcO associated with the cation diffusion facil); SHJ16708.1 (CMD domain protein, Avi_7170 family); SHJ16736.1 (Uncharacterized peroxidase-related enzyme); SHJ95614.1 (Heme exporter protein B); ccmA (Heme exporter protein A); SHK16797.1 (Hypothetical protein); SHK16819.1 (Glucose/arabinose dehydrogenase, beta-propeller fold); SHK16841.1 (Cytochrome c553)
Cytochrome complex assembly, and Uncharacterised peroxidase-related: ccmC (Heme exporter protein C); SHJ16458.1 (Heme exporter protein D (CcmD)); ccmE (Cytochrome c-type biogenesis protein CcmE); SHJ16535.1 (Cytochrome c-type biogenesis protein CcmF); SHJ16574.1 (Cytochrome c biogenesis protein CcmG, thiol:disulfide interchange prot); SHJ16601.1 (Cytochrome c-type biogenesis protein CcmH); SHJ16637.1 (Cytochrome c-type biogenesis protein CcmH); SHJ16670.1 (Predicted flavoprotein CzcO associated with the cation diffusion facil); SHJ16708.1 (CMD domain protein, Avi_7170 family); SHJ16736.1 (Uncharacterized peroxidase-related enzyme); SHJ95614.1 (Heme exporter protein B); ccmA (Heme exporter protein A)
Cytochrome complex assembly: ccmE (Cytochrome c-type biogenesis protein CcmE); SHJ16535.1 (Cytochrome c-type biogenesis protein CcmF); SHJ16574.1 (Cytochrome c biogenesis protein CcmG, thiol:disulfide interchange prot); SHJ16601.1 (Cytochrome c-type biogenesis protein CcmH); SHJ16637.1 (Cytochrome c-type biogenesis protein CcmH)
Oxidative phosphorylation, and Alpha/beta hydrolase fold-3: SHI33318.1 (Arylformamidase); SHI40415.1 (Cytochrome c oxidase subunit 2); SHI40445.1 (Cytochrome c oxidase subunit 1); ctaB (Protoheme IX farnesyltransferase); SHI40515.1 (Hypothetical protein); ctaG (Cytochrome c oxidase assembly protein subunit 11); SHI40580.1 (Cytochrome c oxidase subunit 3); SHI40617.1 (Surfeit locus 1 family protein); SHI40654.1 (Carboxypeptidase Taq); SHI44134.1 (Acetyl esterase); SHI55451.1 (Lysophospholipase, alpha-beta hydrolase superfamily); SHI56578.1 (Cytochrome c); SHI57269.1 (Cytochrome c oxidase subunit I+III); SHI57306.1 (Cytochrome c oxidase subunit 2); SHI71100.1 (Cytochrome c oxidase subunit 2); SHI71131.1 (Cytochrome c oxidase subunit 1); SHI71168.1 (Heme/copper-type cytochrome/quinol oxidase, subunit 3); nuoN (NADH-quinone oxidoreductase subunit N); SHI78766.1 (NADH-quinone oxidoreductase subunit M); SHI78788.1 (NADH-quinone oxidoreductase subunit L); nuoK (NADH-quinone oxidoreductase subunit K); SHI78845.1 (NADH-quinone oxidoreductase subunit J); nuoI (NADH-quinone oxidoreductase subunit I); nuoH (NADH-quinone oxidoreductase subunit H); SHI78931.1 (NADH dehydrogenase subunit G); SHI78961.1 (NADH-quinone oxidoreductase subunit F); SHI78990.1 (NADH dehydrogenase subunit E); nuoD (NADH dehydrogenase subunit D); nuoC (NADH-quinone oxidoreductase subunit C); nuoB (NADH dehydrogenase subunit B); nuoA (NADH-quinone oxidoreductase subunit A); SHI83572.1 (NADH dehydrogenase); SHJ01496.1 (Lysophospholipase, alpha-beta hydrolase superfamily); SHJ05630.1 (Zinc protease); SHJ05662.1 (Zinc protease); SHJ09496.1 (Ubiquinol-cytochrome c reductase cytochrome c1 subunit); SHJ09531.1 (Ubiquinol-cytochrome c reductase cytochrome b subunit); SHJ09563.1 (Ubiquinol-cytochrome c reductase iron-sulfur subunit); SHJ10428.1 (Ankyrin repeat-containing protein); SHJ22241.1 (2Fe-2S iron-sulfur cluster binding domain-containing protein); SHJ24180.1 (NADH-quinone oxidoreductase subunit F); SHJ24253.1 (2Fe-2S iron-sulfur cluster binding domain-containing protein); SHJ24651.1 (Arylformamidase); SHJ29481.1 (Alpha/beta hydrolase family protein); SHJ39193.1 (Multicomponent K+:H+ antiporter subunit A); SHJ39222.1 (Multisubunit potassium/proton antiporter, PhaC subunit (TC 2.A.63.1.1)); SHJ39253.1 (Multicomponent K+:H+ antiporter subunit D); SHJ39281.1 (Multisubunit potassium/proton antiporter, PhaE subunit); SHJ39303.1 (Multisubunit potassium/proton antiporter, PhaF subunit (TC 2.A.63.1.1)); SHJ39333.1 (Multicomponent K+:H+ antiporter subunit G); SHJ40226.1 (Uncharacterized conserved protein YbjT, contains NAD(P)-binding and DU); SHJ56321.1 (Acetyl esterase/lipase); SHJ67532.1 (Nucleoside-diphosphate-sugar epimerase); ctaA (Cytochrome c oxidase assembly protein subunit 15); SHJ98415.1 (Predicted Zn-dependent peptidase); SHK09810.1 (Protein SCO1/2); SHK16982.1 (1-acyl-sn-glycerol-3-phosphate acyltransferase); SHK32817.1 (Uncaracterized surface protein containing fasciclin (FAS1) repeats)
Oxidoreduction-driven active transmembrane transporter activity, and Oxidative phosphorylation: SHI33318.1 (Arylformamidase); SHI40415.1 (Cytochrome c oxidase subunit 2); SHI40445.1 (Cytochrome c oxidase subunit 1); ctaB (Protoheme IX farnesyltransferase); SHI40515.1 (Hypothetical protein); ctaG (Cytochrome c oxidase assembly protein subunit 11); SHI40580.1 (Cytochrome c oxidase subunit 3); SHI40617.1 (Surfeit locus 1 family protein); SHI40654.1 (Carboxypeptidase Taq); SHI44134.1 (Acetyl esterase); SHI55451.1 (Lysophospholipase, alpha-beta hydrolase superfamily); SHI56578.1 (Cytochrome c); SHI57269.1 (Cytochrome c oxidase subunit I+III); SHI57306.1 (Cytochrome c oxidase subunit 2); SHI71100.1 (Cytochrome c oxidase subunit 2); SHI71131.1 (Cytochrome c oxidase subunit 1); SHI71168.1 (Heme/copper-type cytochrome/quinol oxidase, subunit 3); nuoN (NADH-quinone oxidoreductase subunit N); SHI78766.1 (NADH-quinone oxidoreductase subunit M); SHI78788.1 (NADH-quinone oxidoreductase subunit L); nuoK (NADH-quinone oxidoreductase subunit K); SHI78845.1 (NADH-quinone oxidoreductase subunit J); nuoI (NADH-quinone oxidoreductase subunit I); nuoH (NADH-quinone oxidoreductase subunit H); SHI78931.1 (NADH dehydrogenase subunit G); SHI78961.1 (NADH-quinone oxidoreductase subunit F); SHI78990.1 (NADH dehydrogenase subunit E); nuoD (NADH dehydrogenase subunit D); nuoC (NADH-quinone oxidoreductase subunit C); nuoB (NADH dehydrogenase subunit B); nuoA (NADH-quinone oxidoreductase subunit A); SHI83572.1 (NADH dehydrogenase); SHJ01496.1 (Lysophospholipase, alpha-beta hydrolase superfamily); SHJ05630.1 (Zinc protease); SHJ05662.1 (Zinc protease); SHJ09496.1 (Ubiquinol-cytochrome c reductase cytochrome c1 subunit); SHJ09531.1 (Ubiquinol-cytochrome c reductase cytochrome b subunit); SHJ09563.1 (Ubiquinol-cytochrome c reductase iron-sulfur subunit); SHJ10428.1 (Ankyrin repeat-containing protein); SHJ22241.1 (2Fe-2S iron-sulfur cluster binding domain-containing protein); SHJ24180.1 (NADH-quinone oxidoreductase subunit F); SHJ24253.1 (2Fe-2S iron-sulfur cluster binding domain-containing protein); SHJ24651.1 (Arylformamidase); SHJ29481.1 (Alpha/beta hydrolase family protein); SHJ40226.1 (Uncharacterized conserved protein YbjT, contains NAD(P)-binding and DU); SHJ56321.1 (Acetyl esterase/lipase); SHJ67532.1 (Nucleoside-diphosphate-sugar epimerase); ctaA (Cytochrome c oxidase assembly protein subunit 15); SHJ98415.1 (Predicted Zn-dependent peptidase); SHK09810.1 (Protein SCO1/2); SHK16982.1 (1-acyl-sn-glycerol-3-phosphate acyltransferase); SHK32817.1 (Uncaracterized surface protein containing fasciclin (FAS1) repeats)
Mixed, incl. Oxidoreduction-driven active transmembrane transporter activity, and Alpha/beta hydrolase fold-3: SHI33318.1 (Arylformamidase); SHI40415.1 (Cytochrome c oxidase subunit 2); SHI40445.1 (Cytochrome c oxidase subunit 1); SHI40580.1 (Cytochrome c oxidase subunit 3); SHI44134.1 (Acetyl esterase); SHI55451.1 (Lysophospholipase, alpha-beta hydrolase superfamily); SHI57269.1 (Cytochrome c oxidase subunit I+III); SHI57306.1 (Cytochrome c oxidase subunit 2); SHI71100.1 (Cytochrome c oxidase subunit 2); SHI71131.1 (Cytochrome c oxidase subunit 1); SHI71168.1 (Heme/copper-type cytochrome/quinol oxidase, subunit 3); nuoN (NADH-quinone oxidoreductase subunit N); SHI78766.1 (NADH-quinone oxidoreductase subunit M); SHI78788.1 (NADH-quinone oxidoreductase subunit L); nuoK (NADH-quinone oxidoreductase subunit K); SHI78845.1 (NADH-quinone oxidoreductase subunit J); nuoI (NADH-quinone oxidoreductase subunit I); nuoH (NADH-quinone oxidoreductase subunit H); SHI78931.1 (NADH dehydrogenase subunit G); SHI78961.1 (NADH-quinone oxidoreductase subunit F); SHI78990.1 (NADH dehydrogenase subunit E); nuoD (NADH dehydrogenase subunit D); nuoC (NADH-quinone oxidoreductase subunit C); nuoB (NADH dehydrogenase subunit B); nuoA (NADH-quinone oxidoreductase subunit A); SHI83572.1 (NADH dehydrogenase); SHJ01496.1 (Lysophospholipase, alpha-beta hydrolase superfamily); SHJ05630.1 (Zinc protease); SHJ05662.1 (Zinc protease); SHJ09496.1 (Ubiquinol-cytochrome c reductase cytochrome c1 subunit); SHJ09531.1 (Ubiquinol-cytochrome c reductase cytochrome b subunit); SHJ09563.1 (Ubiquinol-cytochrome c reductase iron-sulfur subunit); SHJ10428.1 (Ankyrin repeat-containing protein); SHJ22241.1 (2Fe-2S iron-sulfur cluster binding domain-containing protein); SHJ24180.1 (NADH-quinone oxidoreductase subunit F); SHJ24253.1 (2Fe-2S iron-sulfur cluster binding domain-containing protein); SHJ24651.1 (Arylformamidase); SHJ29481.1 (Alpha/beta hydrolase family protein); SHJ40226.1 (Uncharacterized conserved protein YbjT, contains NAD(P)-binding and DU); SHJ56321.1 (Acetyl esterase/lipase); SHJ67532.1 (Nucleoside-diphosphate-sugar epimerase); SHJ98415.1 (Predicted Zn-dependent peptidase); SHK16982.1 (1-acyl-sn-glycerol-3-phosphate acyltransferase)
Oxidoreduction-driven active transmembrane transporter activity, and Peptidase M16, C-terminal: SHI40415.1 (Cytochrome c oxidase subunit 2); SHI40445.1 (Cytochrome c oxidase subunit 1); SHI40580.1 (Cytochrome c oxidase subunit 3); SHI55451.1 (Lysophospholipase, alpha-beta hydrolase superfamily); SHI57269.1 (Cytochrome c oxidase subunit I+III); SHI57306.1 (Cytochrome c oxidase subunit 2); SHI71100.1 (Cytochrome c oxidase subunit 2); SHI71131.1 (Cytochrome c oxidase subunit 1); SHI71168.1 (Heme/copper-type cytochrome/quinol oxidase, subunit 3); nuoN (NADH-quinone oxidoreductase subunit N); SHI78766.1 (NADH-quinone oxidoreductase subunit M); SHI78788.1 (NADH-quinone oxidoreductase subunit L); nuoK (NADH-quinone oxidoreductase subunit K); SHI78845.1 (NADH-quinone oxidoreductase subunit J); nuoI (NADH-quinone oxidoreductase subunit I); nuoH (NADH-quinone oxidoreductase subunit H); SHI78931.1 (NADH dehydrogenase subunit G); SHI78961.1 (NADH-quinone oxidoreductase subunit F); SHI78990.1 (NADH dehydrogenase subunit E); nuoD (NADH dehydrogenase subunit D); nuoC (NADH-quinone oxidoreductase subunit C); nuoB (NADH dehydrogenase subunit B); nuoA (NADH-quinone oxidoreductase subunit A); SHI83572.1 (NADH dehydrogenase); SHJ01496.1 (Lysophospholipase, alpha-beta hydrolase superfamily); SHJ05630.1 (Zinc protease); SHJ05662.1 (Zinc protease); SHJ09496.1 (Ubiquinol-cytochrome c reductase cytochrome c1 subunit); SHJ09531.1 (Ubiquinol-cytochrome c reductase cytochrome b subunit); SHJ09563.1 (Ubiquinol-cytochrome c reductase iron-sulfur subunit); SHJ10428.1 (Ankyrin repeat-containing protein); SHJ22241.1 (2Fe-2S iron-sulfur cluster binding domain-containing protein); SHJ24180.1 (NADH-quinone oxidoreductase subunit F); SHJ24253.1 (2Fe-2S iron-sulfur cluster binding domain-containing protein); SHJ40226.1 (Uncharacterized conserved protein YbjT, contains NAD(P)-binding and DU); SHJ67532.1 (Nucleoside-diphosphate-sugar epimerase); SHJ98415.1 (Predicted Zn-dependent peptidase); SHK16982.1 (1-acyl-sn-glycerol-3-phosphate acyltransferase)
Oxidoreduction-driven active transmembrane transporter activity, and Peptidase M16, C-terminal: SHI40415.1 (Cytochrome c oxidase subunit 2); SHI40445.1 (Cytochrome c oxidase subunit 1); SHI40580.1 (Cytochrome c oxidase subunit 3); SHI57269.1 (Cytochrome c oxidase subunit I+III); SHI57306.1 (Cytochrome c oxidase subunit 2); SHI71100.1 (Cytochrome c oxidase subunit 2); SHI71131.1 (Cytochrome c oxidase subunit 1); SHI71168.1 (Heme/copper-type cytochrome/quinol oxidase, subunit 3); nuoN (NADH-quinone oxidoreductase subunit N); SHI78766.1 (NADH-quinone oxidoreductase subunit M); SHI78788.1 (NADH-quinone oxidoreductase subunit L); nuoK (NADH-quinone oxidoreductase subunit K); SHI78845.1 (NADH-quinone oxidoreductase subunit J); nuoI (NADH-quinone oxidoreductase subunit I); nuoH (NADH-quinone oxidoreductase subunit H); SHI78931.1 (NADH dehydrogenase subunit G); SHI78961.1 (NADH-quinone oxidoreductase subunit F); SHI78990.1 (NADH dehydrogenase subunit E); nuoD (NADH dehydrogenase subunit D); nuoC (NADH-quinone oxidoreductase subunit C); nuoB (NADH dehydrogenase subunit B); nuoA (NADH-quinone oxidoreductase subunit A); SHJ05630.1 (Zinc protease); SHJ05662.1 (Zinc protease); SHJ09496.1 (Ubiquinol-cytochrome c reductase cytochrome c1 subunit); SHJ09531.1 (Ubiquinol-cytochrome c reductase cytochrome b subunit); SHJ09563.1 (Ubiquinol-cytochrome c reductase iron-sulfur subunit); SHJ22241.1 (2Fe-2S iron-sulfur cluster binding domain-containing protein); SHJ24180.1 (NADH-quinone oxidoreductase subunit F); SHJ24253.1 (2Fe-2S iron-sulfur cluster binding domain-containing protein); SHJ40226.1 (Uncharacterized conserved protein YbjT, contains NAD(P)-binding and DU); SHJ67532.1 (Nucleoside-diphosphate-sugar epimerase); SHJ98415.1 (Predicted Zn-dependent peptidase)
Oxidoreduction-driven active transmembrane transporter activity, and Caa3-type Cytochrome c oxidase subunit II, cupredoxin domain: SHI40415.1 (Cytochrome c oxidase subunit 2); SHI40445.1 (Cytochrome c oxidase subunit 1); SHI40580.1 (Cytochrome c oxidase subunit 3); SHI57269.1 (Cytochrome c oxidase subunit I+III); SHI57306.1 (Cytochrome c oxidase subunit 2); SHI71100.1 (Cytochrome c oxidase subunit 2); SHI71131.1 (Cytochrome c oxidase subunit 1); SHI71168.1 (Heme/copper-type cytochrome/quinol oxidase, subunit 3); nuoN (NADH-quinone oxidoreductase subunit N); SHI78766.1 (NADH-quinone oxidoreductase subunit M); SHI78990.1 (NADH dehydrogenase subunit E); SHJ05630.1 (Zinc protease); SHJ05662.1 (Zinc protease); SHJ09496.1 (Ubiquinol-cytochrome c reductase cytochrome c1 subunit); SHJ09531.1 (Ubiquinol-cytochrome c reductase cytochrome b subunit); SHJ09563.1 (Ubiquinol-cytochrome c reductase iron-sulfur subunit); SHJ24180.1 (NADH-quinone oxidoreductase subunit F); SHJ24253.1 (2Fe-2S iron-sulfur cluster binding domain-containing protein); SHJ67532.1 (Nucleoside-diphosphate-sugar epimerase)
Oxidoreduction-driven active transmembrane transporter activity, and Peptidase M16, C-terminal: SHI71131.1 (Cytochrome c oxidase subunit 1); SHI71168.1 (Heme/copper-type cytochrome/quinol oxidase, subunit 3); nuoN (NADH-quinone oxidoreductase subunit N); SHI78766.1 (NADH-quinone oxidoreductase subunit M); SHI78990.1 (NADH dehydrogenase subunit E); SHJ05630.1 (Zinc protease); SHJ05662.1 (Zinc protease); SHJ09496.1 (Ubiquinol-cytochrome c reductase cytochrome c1 subunit); SHJ09531.1 (Ubiquinol-cytochrome c reductase cytochrome b subunit); SHJ09563.1 (Ubiquinol-cytochrome c reductase iron-sulfur subunit); SHJ24180.1 (NADH-quinone oxidoreductase subunit F); SHJ24253.1 (2Fe-2S iron-sulfur cluster binding domain-containing protein); SHJ67532.1 (Nucleoside-diphosphate-sugar epimerase)
Respiratory electron transport chain: SHI71131.1 (Cytochrome c oxidase subunit 1); SHI71168.1 (Heme/copper-type cytochrome/quinol oxidase, subunit 3); nuoN (NADH-quinone oxidoreductase subunit N); SHI78766.1 (NADH-quinone oxidoreductase subunit M); SHI78990.1 (NADH dehydrogenase subunit E); SHJ24180.1 (NADH-quinone oxidoreductase subunit F); SHJ24253.1 (2Fe-2S iron-sulfur cluster binding domain-containing protein)
Ubiquinol-cytochrome-c reductase activity, and Peptidase M16, C-terminal: SHJ05630.1 (Zinc protease); SHJ05662.1 (Zinc protease); SHJ09496.1 (Ubiquinol-cytochrome c reductase cytochrome c1 subunit); SHJ09531.1 (Ubiquinol-cytochrome c reductase cytochrome b subunit); SHJ09563.1 (Ubiquinol-cytochrome c reductase iron-sulfur subunit)
Copper centre Cu(A), and Oxidoreductase activity, acting on diphenols and related substances as donors, oxygen as acceptor: SHI40415.1 (Cytochrome c oxidase subunit 2); SHI40445.1 (Cytochrome c oxidase subunit 1); SHI40580.1 (Cytochrome c oxidase subunit 3); SHI57269.1 (Cytochrome c oxidase subunit I+III); SHI57306.1 (Cytochrome c oxidase subunit 2); SHI71100.1 (Cytochrome c oxidase subunit 2)
Quinone: SHI78788.1 (NADH-quinone oxidoreductase subunit L); nuoK (NADH-quinone oxidoreductase subunit K); SHI78845.1 (NADH-quinone oxidoreductase subunit J); nuoI (NADH-quinone oxidoreductase subunit I); nuoH (NADH-quinone oxidoreductase subunit H); nuoD (NADH dehydrogenase subunit D); nuoC (NADH-quinone oxidoreductase subunit C); nuoB (NADH dehydrogenase subunit B); nuoA (NADH-quinone oxidoreductase subunit A)
Mixed, incl. Heme biosynthesis, and Regulation of ion transport: ctaB (Protoheme IX farnesyltransferase); ctaG (Cytochrome c oxidase assembly protein subunit 11); SHI40617.1 (Surfeit locus 1 family protein); SHI56578.1 (Cytochrome c); ctaA (Cytochrome c oxidase assembly protein subunit 15); SHK09810.1 (Protein SCO1/2)
Cation:cation antiporter activity, and Proton-conducting membrane transporter: SHJ39193.1 (Multicomponent K+:H+ antiporter subunit A); SHJ39222.1 (Multisubunit potassium/proton antiporter, PhaC subunit (TC 2.A.63.1.1)); SHJ39253.1 (Multicomponent K+:H+ antiporter subunit D); SHJ39281.1 (Multisubunit potassium/proton antiporter, PhaE subunit); SHJ39303.1 (Multisubunit potassium/proton antiporter, PhaF subunit (TC 2.A.63.1.1)); SHJ39333.1 (Multicomponent K+:H+ antiporter subunit G)
Mixed, incl. Cytochrome c-like domain superfamily, and Molybdopterin cofactor binding: SHI32928.1 (Outer membrane protein); SHI41881.1 (Hypothetical protein); SHI43232.1 (Formate dehydrogenase major subunit); SHI43264.1 (Formate dehydrogenase major subunit); SHI43305.1 (Formate dehydrogenase iron-sulfur subunit); SHI43335.1 (Formate dehydrogenase subunit gamma); fdhE (FdhE protein); selA (L-seryl-tRNA(Sec) selenium transferase); selD (Selenophosphate synthase); SHI46605.1 (Hypothetical protein); SHI57199.1 (Cytochrome c); SHI57234.1 (Hypothetical protein); SHI57334.1 (Putative membrane protein); SHI57416.1 (Hypothetical protein); SHI57448.1 (Cytochrome C oxidase, cbb3-type, subunit III); SHI57487.1 (Quinol:cytochrome c oxidoreductase membrane protein); SHI57519.1 (Prokaryotic molybdopterin-containing oxidoreductase family, membrane s); SHI57555.1 (Prokaryotic molybdopterin-containing oxidoreductase family, iron-sulfu); SHI57589.1 (Quinol:cytochrome c oxidoreductase pentaheme cytochrome subunit); SHI69960.1 (Biotin/methionine sulfoxide reductase); SHI70068.1 (Hypothetical protein); SHI70110.1 (Cytochrome oxidase maturation protein, cbb3-type); SHI70145.1 (Cu2+-exporting ATPase); SHI70185.1 (Nitrogen fixation protein FixH); SHI70218.1 (Cytochrome c oxidase accessory protein FixG); SHI70244.1 (Cytochrome c oxidase cbb3-type subunit 3); SHI70284.1 (Cbb3-type cytochrome oxidase component FixQ); SHI70320.1 (Cytochrome c oxidase cbb3-type subunit 2); SHI70354.1 (Cytochrome c oxidase cbb3-type subunit 1); SHI70392.1 (Hypothetical protein); SHI70456.1 (DNA-binding protein HU-beta); SHI70501.1 (Hypothetical protein); SHI70936.1 (DNA ligase D); ku (DNA end-binding protein Ku); SHI71001.1 (Hypothetical protein); SHI71035.1 (PQQ-dependent dehydrogenase, methanol/ethanol family); SHI71072.1 (Cytochrome c oxidase cbb3-type subunit 3); SHI71208.1 (Hypothetical protein); SHI71235.1 (Cytochrome c oxidase assembly factor CtaG); SHI71268.1 (Cytochrome c); SHI71297.1 (Cytochrome c, mono-and diheme variants); SHI79337.1 (Mo-co oxidoreductase dimerisation domain-containing protein); SHI79361.1 (Hypothetical protein); SHI79389.1 (Chromosome partitioning protein); SHI81444.1 (Oxidoreductase alpha (molybdopterin) subunit); SHJ10278.1 (Cytochrome c peroxidase); fdhD (FdhD protein); SHJ35495.1 (Oxidoreductase molybdopterin binding domain-containing protein); SHJ52200.1 (Biotin/methionine sulfoxide reductase); SHJ56358.1 (Cytochrome c, mono-and diheme variants); SHJ56396.1 (Gluconate 2-dehydrogenase alpha chain); SHJ56427.1 (Gluconate 2-dehydrogenase gamma chain); SHJ56462.1 (Polyphosphate:nucleotide phosphotransferase, PPK2 family); SHJ75442.1 (Predicted arabinose efflux permease, MFS family); SHJ75699.1 (2',3'-cyclic-nucleotide 2'-phosphodiesterase/5'-or 3'-nucleotidase, 5'); SHK28976.1 (Hypothetical protein); SHK33463.1 (Hypothetical protein)
Mixed, incl. Heme binding, and Molybdopterin cofactor binding: SHI32928.1 (Outer membrane protein); SHI41881.1 (Hypothetical protein); SHI43232.1 (Formate dehydrogenase major subunit); SHI43264.1 (Formate dehydrogenase major subunit); SHI43305.1 (Formate dehydrogenase iron-sulfur subunit); SHI43335.1 (Formate dehydrogenase subunit gamma); fdhE (FdhE protein); selA (L-seryl-tRNA(Sec) selenium transferase); selD (Selenophosphate synthase); SHI46605.1 (Hypothetical protein); SHI57199.1 (Cytochrome c); SHI57234.1 (Hypothetical protein); SHI57334.1 (Putative membrane protein); SHI57416.1 (Hypothetical protein); SHI57448.1 (Cytochrome C oxidase, cbb3-type, subunit III); SHI57487.1 (Quinol:cytochrome c oxidoreductase membrane protein); SHI57519.1 (Prokaryotic molybdopterin-containing oxidoreductase family, membrane s); SHI57555.1 (Prokaryotic molybdopterin-containing oxidoreductase family, iron-sulfu); SHI57589.1 (Quinol:cytochrome c oxidoreductase pentaheme cytochrome subunit); SHI69960.1 (Biotin/methionine sulfoxide reductase); SHI70068.1 (Hypothetical protein); SHI70110.1 (Cytochrome oxidase maturation protein, cbb3-type); SHI70145.1 (Cu2+-exporting ATPase); SHI70185.1 (Nitrogen fixation protein FixH); SHI70218.1 (Cytochrome c oxidase accessory protein FixG); SHI70244.1 (Cytochrome c oxidase cbb3-type subunit 3); SHI70284.1 (Cbb3-type cytochrome oxidase component FixQ); SHI70320.1 (Cytochrome c oxidase cbb3-type subunit 2); SHI70354.1 (Cytochrome c oxidase cbb3-type subunit 1); SHI70392.1 (Hypothetical protein); SHI70456.1 (DNA-binding protein HU-beta); SHI70501.1 (Hypothetical protein); SHI71297.1 (Cytochrome c, mono-and diheme variants); SHI79337.1 (Mo-co oxidoreductase dimerisation domain-containing protein); SHI79361.1 (Hypothetical protein); SHI79389.1 (Chromosome partitioning protein); SHI81444.1 (Oxidoreductase alpha (molybdopterin) subunit); SHJ10278.1 (Cytochrome c peroxidase); fdhD (FdhD protein); SHJ35495.1 (Oxidoreductase molybdopterin binding domain-containing protein); SHJ52200.1 (Biotin/methionine sulfoxide reductase); SHJ56358.1 (Cytochrome c, mono-and diheme variants); SHJ56396.1 (Gluconate 2-dehydrogenase alpha chain); SHJ56427.1 (Gluconate 2-dehydrogenase gamma chain); SHJ56462.1 (Polyphosphate:nucleotide phosphotransferase, PPK2 family); SHJ75442.1 (Predicted arabinose efflux permease, MFS family); SHJ75699.1 (2',3'-cyclic-nucleotide 2'-phosphodiesterase/5'-or 3'-nucleotidase, 5'); SHK28976.1 (Hypothetical protein); SHK33463.1 (Hypothetical protein)
